Organism: Pasteurella testudinis DSM 23072. Proteins placed by automatic annotation (unreviewed entries).

Sub-pathway: L-glutamate from L-proline
Step 2 of 2: L-glutamate gamma-semialdehyde dehydrogenase (EC 1.2.1.88); proline dehydrogenase (EC 1.5.5.2). Genes: SAMN05660772_00364 (A0A1W1UEG6)
  L-glutamate 5-semialdehyde + NAD(+) + H2O = L-glutamate + NADH + 2 H(+) [RHEA:30235]
  L-proline + a quinone = (S)-1-pyrroline-5-carboxylate + a quinol + H(+) [RHEA:23784]

Pathway: L-proline degradation into L-glutamate (amino-acid degradation) in Pasteurella testudinis DSM 23072.
